KDO(2)-lipid A biosynthesis in Methylobacterium terrae

Class: Glycolipid biosynthesis. Proteins placed by automatic annotation (unreviewed entries).

Other members. Genes: acpP (DK419_07905, A0A2U8WL65)
